Glycolysis in Kitasatospora griseola

Class: Carbohydrate degradation. Proteins placed by automatic annotation (unreviewed entries).

Sub-pathway: D-glyceraldehyde 3-phosphate and glycerone phosphate from D-glucose
Step 2 of 4: glucose-6-phosphate isomerase (EC 5.3.1.9). Genes: pgi (TR51_23880, A0A0D0PNZ1)
  alpha-D-glucose 6-phosphate = beta-D-fructose 6-phosphate [RHEA:11816]
Step 3 of 4: 6-phosphofructokinase (EC 2.7.1.11). Genes: pfkA (TR51_03450, A0A0D0NEC8), pfkA (TR51_35080, A0A0D0PMK5)
  beta-D-fructose 6-phosphate + ATP = beta-D-fructose 1,6-bisphosphate + ADP + H(+) [RHEA:16109]
Step 4 of 4: fructose-bisphosphate aldolase (EC 4.1.2.13). Genes: TR51_29425 (A0A0D0PKA2)
  beta-D-fructose 1,6-bisphosphate = D-glyceraldehyde 3-phosphate + dihydroxyacetone phosphate [RHEA:14729]

Sub-pathway: D-glyceraldehyde 3-phosphate from glycerone phosphate
Step 1 of 1: triose-phosphate isomerase (EC 5.3.1.1). Genes: tpiA (TR51_09120, A0A0D0PPH1)
  D-glyceraldehyde 3-phosphate = dihydroxyacetone phosphate [RHEA:18585]

Sub-pathway: pyruvate from D-glyceraldehyde 3-phosphate
Step 2 of 5: phosphoglycerate kinase (EC 2.7.2.3). Genes: pgk (TR51_09115, A0A0D0Q0H4)
  (2R)-3-phosphoglycerate + ATP = (2R)-3-phospho-glyceroyl phosphate + ADP [RHEA:14801]
Step 3 of 5: phosphoglycerate mutase (2,3-diphosphoglycerate-dependent) (EC 5.4.2.11); phosphoglycerate mutase (2,3-diphosphoglycerate-independent) (EC 5.4.2.12). Genes: gpmA (TR51_27505, A0A0D0PQR8)
  (2R)-2-phosphoglycerate = (2R)-3-phosphoglycerate [RHEA:15901]
Step 4 of 5: phosphopyruvate hydratase (EC 4.2.1.11). Genes: eno (TR51_32680, A0A0D0PLK6)
  (2R)-2-phosphoglycerate = phosphoenolpyruvate + H2O [RHEA:10164]
Step 5 of 5: pyruvate kinase (EC 2.7.1.40). Genes: TR51_20710 (A0A0D0NRK9), TR51_34575 (A0A0D0PMG7)
  pyruvate + ATP = phosphoenolpyruvate + ADP + H(+) [RHEA:18157]
